2763666.3 (emmamglass/ProbioticsAndWomensHealth): Ubiquinone and other terpenoid-quinone biosynthesis
Organism: Zhenhengia yiwuensis
17 reactions and 15 genes.
The model file names no subsystems; reactions are grouped by the subsystem or pathway that their identifiers have in BiGG, VMH, KEGG or MetaCyc, so a group may be only a fragment of its pathway.
Identifiers like hpk:Hprae_0304 are KEGG genes, often of other species, which seem to stand in for this genome's matching genes.

reaction | equation | compartment | EC | gene rule | PMID
rxn04673 | 1-4-Dihydroxy-2-naphthoate + Phytyl diphosphate → Demethylphylloquinone + CO2 + PPi + 2 H+ | cytosol | 2.5.1.- | hpk:Hprae_0304 or tur:AT726_05330 | -
rxn04674 | S-Adenosyl-L-methionine + Demethylphylloquinone → Vitamin K1 + S-Adenosyl-homocysteine + H+ | cytosol | 2.1.1.163 | carg:RSJ17_02025 or mut:GVT53_01075 or csr:Cspa_c37560 | -
R08774 | 2-Polyprenyl-6-methoxy-1,4-benzoquinone + S-Adenosyl-L-methionine ⇌ 2-Polyprenyl-3-methyl-6-methoxy-1,4-benzoquinone + S-Adenosyl-homocysteine + H+ | cytosol | 2.1.1.201 | carg:RSJ17_02025 or mut:GVT53_01075 or csr:Cspa_c37560 | -
S-Adenosyl-L-Methione:Demethylmenaquinone Methyltransferase | S-Adenosyl-L-methionine + 2dmmq7 ⇌ S-Adenosyl-homocysteine + H+ + mql7 | cytosol | 2.1.1.163 | carg:RSJ17_02025 or mut:GVT53_01075 or csr:Cspa_c37560 | -
S-adenosyl-L-methione:demethylmenaquinol methyltransferase | Demethylmenaquinol + S-Adenosyl-L-methionine ⇌ S-Adenosyl-homocysteine + H+ + Menaquinol | cytosol | 2.1.1.163 | carg:RSJ17_02025 or mut:GVT53_01075 or csr:Cspa_c37560 | -
R05614 | 2-Octaprenyl-3-methyl-5-hydroxy-6-methoxy-1,4-benzoquinone + S-Adenosyl-L-methionine ⇌ Ubiquinone-8 + S-Adenosyl-homocysteine + 3 H+ | cytosol | 2.1.1.64 | asx:CDL62_03125 or magq:MGMAQ_2048 | -
S-Adenosyl-L-Methionine:3-(All-Trans-Octaprenyl)Benzene-1,2-Diol 2-O-Methyltransferase | 2-Octaprenyl-6-hydroxyphenol + S-Adenosyl-L-methionine ⇌ 2-Octaprenyl-6-methoxyphenol + S-Adenosyl-homocysteine + H+ | cytosol | 2.1.1.222 | asx:CDL62_03125 or magq:MGMAQ_2048 | -
S-Adenosyl-L-Methionine:3-Polyprenylcatechol 1-O-Methyltransferase; | 3-Polyprenylcatechol + S-Adenosyl-L-methionine ⇌ 2-Polyprenyl-6-methoxyphenol + S-Adenosyl-homocysteine + H+ | cytosol | 2.1.1.-, 2.1.1.222 | asx:CDL62_03125 or magq:MGMAQ_2048 | -
R08781 | 2-Polyprenyl-3-methyl-5-hydroxy-6-methoxy-1,4-benzoquinone + S-Adenosyl-L-methionine ⇌ S-Adenosyl-homocysteine + Q | cytosol | 2.1.1.114, 2.1.1.64 | asx:CDL62_03125 or magq:MGMAQ_2048 | -
Nadh:Menaquinone Oxidoreductase | mql7 + NADH + H+ ⇌ Menaquinol + NAD | cytosol | 1.6.5.2 | dat:HRM2_16600 or leo:AMK43_08075 | -
Tyrosine Transaminase | L-Tyrosine + 2-Oxoglutarate ⇌ p-hydroxyphenylpyruvate + L-Glutamate | cytosol | 2.6.1.1, 2.6.1.5, 2.6.1.57 | mdv:C5Q96_00430 or cbk:CLL_A3292 or ccl:Clocl_1804 | -
R07501 | 2-Methyl-6-phytylquinol + S-Adenosyl-L-methionine → 2,3-Dimethyl-5-phytylquinol + S-Adenosyl-homocysteine + H+ | cytosol | 2.1.1.-, 2.1.1.295 | ral:Rumal_0207 | -
R07502 | 2,3-Dimethyl-5-phytylquinol → gamma-Tocopherol | cytosol | 5.5.1.24 | aoe:Clos_0174 | -
S-adenosyl-L-methionine:gamma-tocopherol 5-O-methyltransferase | gamma-Tocopherol + S-Adenosyl-L-methionine → Vitamin E + S-Adenosyl-homocysteine + H+ | cytosol | 2.1.1.95 | spmi:K663_17016 | -
rxn03397_c | 2-Octaprenyl-6-methoxy-1,4-benzoquinone + S-Adenosyl-L-methionine → 2-Octaprenyl-3-methyl-6-methoxy-1,4-benzoquinone + S-Adenosyl-homocysteine + H+ | cytosol | 2.1.1.201 | carg:RSJ17_02025 or mut:GVT53_01075 or csr:Cspa_c37560 | -
R07503 | 2-Methyl-6-phytylquinol → delta-Tocopherol | cytosol | - | aoe:Clos_0174 | -
RXN-2562 | delta-Tocopherol + S-Adenosyl-L-methionine → beta-Tocopherol + S-Adenosyl-homocysteine + H+ | cytosol | 2.1.1.95 | spmi:K663_17016 | -